# Pentose and glucuronate interconversions - Thioclava litoralis
KEGG pathway tlb00040
Organism: Thioclava litoralis (Prokaryotes > Bacteria > Alphaproteobacteria > Thioclava)
Projected from a reference pathway through KEGG orthologs, so not all of it need apply to this organism.
Only part of this genome's gene assignments is listed here.
Class: Metabolism > Carbohydrate metabolism

Reactions:
* D-Xylulose <=> D-Xylulose 5-phosphate. ATP + D-Xylulose <=> ADP + D-Xylulose 5-phosphate (R01639, EC 2.7.1.17). Catalysed by xylulokinase: xylB (RPE78_11225).
* D-Glucose 1-phosphate => UDP-glucose. UTP + D-Glucose 1-phosphate <=> Diphosphate + UDP-glucose (R00289, EC 2.7.7.9). Catalysed by UTP--glucose-1-phosphate uridylyltransferase: galU (RPE78_07800).
* D-Ribulose 5-phosphate <=> D-Xylulose 5-phosphate (R01529, EC 5.1.3.1). Catalysed by ribulose-phosphate 3-epimerase: rpe (RPE78_12595).
